EMBL GEMs Micromonospora carbonacea DSM 43168: Starch and sucrose metabolism
Organism: Micromonospora carbonacea DSM 43168
3 reactions and 3 genes.
The model file names no subsystems; reactions are grouped by the subsystem or pathway that their identifiers have in BiGG, VMH, KEGG or MetaCyc, so a group may be only a fragment of its pathway.

reaction | equation | compartment | EC | gene rule | PMID
BGLA: Beta-glucosidase | H2O + Cellobiose => 2 D-Glucose | cytosol | 3.2.1.74 | WP_074476100.1 | -
MALT: Alpha glucosidase | H2O + Maltose => 2 D-Glucose | cytosol | 3.2.1.20 | WP_074474492.1 | -
MPL: Maltose phosphorylase | Maltose + Phosphate => D-Glucose + Beta D Glucose 1 phosphate | cytosol | 2.4.1.8 | WP_074475224.1 | -

Genes: WP_074476100.1, WP_074474492.1, WP_074475224.1